# LRFN3
Organism: Bos taurus
Protein name: Leucine-rich repeat and fibronectin type-III domain-containing protein 3

Ligands in cell-cell communication lists:
1. LRFN3 (Leucine-rich repeat and fibronectin type-III domain-containing protein 3): listed by ConnectomeDB2025; inferred from the human pair; PMID 18227064